A KEGG organism pathway
Organism: Prevotella heparinolytica (Prokaryotes > Bacteria > Bacteroidota > Bacteroides)
Projected from a reference pathway through KEGG orthologs, so not all of it need apply to this organism.

Reaction sequence 1
(1) alpha-D-Glucose => alpha-D-Glucose 6-phosphate. ATP + alpha-D-Glucose <=> ADP + alpha-D-Glucose 6-phosphate (R01786, EC 2.7.1.2). Catalysed by glucokinase: C3V43_05935, C3V43_06095, C3V43_00375.
(2) alpha-D-Glucose 6-phosphate <=> D-Fructose 6-phosphate (R13199, EC 5.3.1.9). Catalysed by glucose-6-phosphate isomerase: C3V43_00090.
(3) D-Fructose 6-phosphate => D-Fructose 1,6-bisphosphate. ATP + D-Fructose 6-phosphate <=> ADP + D-Fructose 1,6-bisphosphate (R00756, EC 2.7.1.11). Catalysed by 6-phosphofructokinase 1: pfkA (C3V43_05840); ATP-dependent phosphofructokinase / diphosphate-dependent phosphofructokinase: C3V43_10045.
(4) D-Fructose 1,6-bisphosphate <=> Glycerone phosphate + D-Glyceraldehyde 3-phosphate (R01068, EC 4.1.2.13). Catalysed by fructose-bisphosphate aldolase, class II: fba (C3V43_01455).
(5) Glycerone phosphate <=> D-Glyceraldehyde 3-phosphate. D-Glyceraldehyde 3-phosphate <=> Glycerone phosphate (R01015, EC 5.3.1.1). Catalysed by triosephosphate isomerase (TIM): C3V43_06160.
(6) D-Glyceraldehyde 3-phosphate <=> 3-Phospho-D-glyceroyl phosphate. D-Glyceraldehyde 3-phosphate + Orthophosphate + NAD+ <=> 3-Phospho-D-glyceroyl phosphate + NADH + H+ (R01061, EC 1.2.1.12). Catalysed by glyceraldehyde 3-phosphate dehydrogenase (phosphorylating): gap (C3V43_05220).
(7) 3-Phospho-D-glyceroyl phosphate <=> 3-Phospho-D-glycerate. ATP + 3-Phospho-D-glycerate <=> ADP + 3-Phospho-D-glyceroyl phosphate (R01512, EC 2.7.2.3). Catalysed by phosphoglycerate kinase: pgk (C3V43_01625).
(8) 3-Phospho-D-glycerate <=> 2-Phospho-D-glycerate. 2-Phospho-D-glycerate <=> 3-Phospho-D-glycerate (R01518, EC 5.4.2.12). Catalysed by 2,3-bisphosphoglycerate-independent phosphoglycerate mutase: C3V43_10525; 2,3-bisphosphoglycerate-independent phosphoglycerate mutase: C3V43_07435.
(9) 2-Phospho-D-glycerate <=> Phosphoenolpyruvate. 2-Phospho-D-glycerate <=> Phosphoenolpyruvate + H2O (R00658, EC 4.2.1.11). Catalysed by enolase 1/2/3: C3V43_12290, C3V43_02365.
(10) Phosphoenolpyruvate => Pyruvate. ATP + Pyruvate <=> ADP + Phosphoenolpyruvate (R00200, EC 2.7.1.40). Catalysed by pyruvate kinase: pyk (C3V43_09365).

Further reactions
- Oxaloacetate => Phosphoenolpyruvate. ATP + Oxaloacetate <=> ADP + Phosphoenolpyruvate + CO2 (R00341, EC 4.1.1.49). Catalysed by phosphoenolpyruvate carboxykinase (ATP): pckA (C3V43_09100).
- Pyruvate <=> Acetyl-CoA. 2 Reduced ferredoxin + Acetyl-CoA + CO2 + 2 H+ <=> 2 Oxidized ferredoxin + Pyruvate + CoA (R01196, EC 1.2.7.1, 1.2.7.11). Catalysed by 2-oxoglutarate/2-oxoacid ferredoxin oxidoreductase subunit alpha: C3V43_04920, C3V43_08685; 2-oxoglutarate/2-oxoacid ferredoxin oxidoreductase subunit beta: C3V43_04930, C3V43_08690; pyruvate-ferredoxin/flavodoxin oxidoreductase: nifJ (C3V43_12120).
- Enzyme N6-(dihydrolipoyl)lysine <=> Enzyme N6-(lipoyl)lysine. Enzyme N6-(dihydrolipoyl)lysine + NAD+ <=> Enzyme N6-(lipoyl)lysine + NADH + H+ (R07618, EC 1.8.1.4). Catalysed by dihydrolipoyl dehydrogenase: lpdA (C3V43_08870).
- alpha-D-Glucose <=> beta-D-Glucose (R01602, EC 5.1.3.3). Catalysed by aldose 1-epimerase: C3V43_00325, C3V43_04830, C3V43_01970.
- beta-D-Glucose => beta-D-Glucose 6-phosphate. ATP + beta-D-Glucose <=> ADP + beta-D-Glucose 6-phosphate (R01600, EC 2.7.1.2). Catalysed by glucokinase: C3V43_05935, C3V43_06095, C3V43_00375.
- alpha-D-Glucose 6-phosphate <=> beta-D-Glucose 6-phosphate (R02739, EC 5.3.1.9). Catalysed by glucose-6-phosphate isomerase: C3V43_00090.
- alpha-D-Glucose 6-phosphate <=> beta-D-Fructose 6-phosphate (R02740, EC 5.3.1.9). Catalysed by glucose-6-phosphate isomerase: C3V43_00090.
- D-Fructose 6-phosphate <=> D-Fructose 1,6-bisphosphate. Diphosphate + D-Fructose 6-phosphate <=> Orthophosphate + D-Fructose 1,6-bisphosphate (R00764, EC 2.7.1.90). Catalysed by diphosphate-dependent phosphofructokinase: C3V43_05020; ATP-dependent phosphofructokinase / diphosphate-dependent phosphofructokinase: C3V43_10045.
- Pyruvate <=> Phosphoenolpyruvate. ATP + Pyruvate + Orthophosphate <=> AMP + Phosphoenolpyruvate + Diphosphate (R00206, EC 2.7.9.1). Catalysed by pyruvate, orthophosphate dikinase: C3V43_04635.
- Acetate => Acetyl-CoA. ATP + Acetate + CoA <=> AMP + Diphosphate + Acetyl-CoA (R00235, EC 6.2.1.1). Catalysed by acetyl-CoA synthetase: C3V43_07950.
- D-Glucose 1-phosphate => alpha-D-Glucose. D-Glucose 1-phosphate + H2O <=> alpha-D-Glucose + Orthophosphate (R00947, EC 3.1.3.10). Catalysed by glucose-1-phosphatase: C3V43_11160.
- D-Glucose 1-phosphate <=> alpha-D-Glucose 6-phosphate (R00959, EC 5.4.2.2). Catalysed by phosphoglucomutase: C3V43_13285.

This pathway is Glycolysis / Gluconeogenesis - Prevotella heparinolytica.
KEGG pathway bhf00010
Class: Metabolism > Carbohydrate metabolism

Glycolysis is the process of converting glucose into pyruvate and generating small amounts of ATP (energy) and NADH (reducing power). It is a central pathway that produces important precursor metabolites: six-carbon compounds of glucose-6P and fructose-6P and three-carbon compounds of glycerone-P, glyceraldehyde-3P, glycerate-3P, phosphoenolpyruvate, and pyruvate. Acetyl-CoA, another important precursor metabolite, is produced by oxidative decarboxylation of pyruvate. When the enzyme genes of this pathway are examined in completely sequenced genomes, the reaction steps of three-carbon compounds from glycerone-P to pyruvate form a conserved core module, which is found in almost all organisms and which sometimes contains operon structures in bacterial genomes. Gluconeogenesis is a synthesis pathway of glucose from noncarbohydrate precursors. It is essentially a reversal of glycolysis with minor variations of alternative paths.

Modules complete in this genome
- Glycolysis, core module involving three-carbon compounds (M00002)
- Glycolysis (Embden-Meyerhof pathway), glucose => pyruvate (M00001)
- Pyruvate oxidation, pyruvate => acetyl-CoA (M00307)
